Organism: Oropetium thomaeum
Source: MapMan bin assignment (PLAZA 5.0)

Genes assigned to this bin (2):
- Ot_Chr10_g18285
- Ot_Chr4_g08012

MapMan bin: Protein modification > phosphorylation > AGC protein kinase superfamily > protein kinase (MAST)
Identifier: 18.4.6.1
Parent bin: Protein modification > phosphorylation > AGC protein kinase superfamily
